Organism: Tripterygium wilfordii
Source: MapMan bin assignment (PLAZA 5.0)

Genes assigned to this bin (1):
- TWI73G0030

MapMan bin: Enzyme classification > EC_1 oxidoreductases > EC_1.18 oxidoreductase acting on iron-sulfur protein as donor
Identifier: 50.1.17
Parent bin: Enzyme classification > EC_1 oxidoreductases
